Organism: Rattus rattus
Source: Rat Genome Database Pathway Ontology annotations
Evidence codes: ISO sequence orthology

Genes annotated directly (6):
- Abca4 (ATP binding cassette subfamily A member 4): ISO PMID:20212494
- Lrat (lecithin retinol acyltransferase): ISO PMID:20212494
- Rbp3 (retinol binding protein 3): ISO PMID:20212494
- Rdh12 (retinol dehydrogenase 12): ISO PMID:20212494
- Rlbp1 (retinaldehyde binding protein 1): ISO PMID:20212494
- Rpe65 (retinoid isomerohydrolase RPE65): ISO PMID:20212494

Pathway: altered retinoid cycle metabolic pathway
Alteration in the retinoid cycle, or the visual cycle, have been associated with retinitis pigmentosa and a few other forms of photoreceptor degeneration.
Identifier: PW:0001498
Parent terms: is a retinoid cycle metabolic pathway; is a altered retinoid metabolic pathway
